Organism: Devosia chinhatensis. Proteins placed by automatic annotation (unreviewed entries).

Member: phosphogluconate dehydratase (EC 4.2.1.12). Genes: edd (VE26_01285, A0A0F5FKK3)
  6-phospho-D-gluconate = 2-dehydro-3-deoxy-6-phospho-D-gluconate + H2O [RHEA:17277]

Pathway: Entner-Doudoroff pathway (carbohydrate metabolism) in Devosia chinhatensis.
